Organism: Manihot esculenta
Source: MapMan bin assignment (MapMan store resource 540)

Genes assigned to this bin (1):
- LOC110616249 (pentatricopeptide repeat-containing protein At5g42310, chloroplastic)

MapMan bin: RNA processing > organelle machinery > RNA homeostasis > plastidial mRNA stabilisation > stability factor (CRP1)
Identifier: 16.6.3.3.11
Parent bin: RNA processing > organelle machinery > RNA homeostasis > plastidial mRNA stabilisation
